AGORA2 Providencia rustigianii DSM 4541: Aminosugar metabolism
Organism: Providencia rustigianii DSM 4541
10 reactions and 24 genes.
Reactions are grouped by the subsystem they have in other AGORA2 strains.

1. N-Acetylglucosamine-6-Phosphate Deacetylase (AGDC), EC 3.5.1.25
   N-acetyl-D-glucosamine 6-phosphate(2-) + H2O => Acetate + D-Glucosamine 6-phosphate  (cytoplasm)
   Genes: 500637.6.peg.2653 or 500637.6.peg.404 or 500637.6.peg.4581 or 500637.6.peg.6686

2. Glucosamine-6-Phosphate Deaminase (G6PDA), EC 3.5.99.6
   D-Glucosamine 6-phosphate + H2O => D-Fructose 6-phosphate + Ammonium  (cytoplasm)
   Genes: 500637.6.peg.2654 or 500637.6.peg.4580

3. Glutamine-Fructose-6-Phosphate Transaminase (GF6PTA), EC 2.6.1.16
   D-Fructose 6-phosphate + L-glutamine => D-Glucosamine 6-phosphate + L-glutamate  (cytoplasm)
   Genes: 500637.6.peg.111 or 500637.6.peg.6971

4. UDP-N-Acetylglucosamine Diphosphorylase (UAGDP), EC 2.7.7.23
   N-Acetyl-D-glucosamine 1-phosphate + H+ + UTP => Diphosphate + UDP-N-acetyl-alpha-D-glucosamine(2-)  (cytoplasm)
   Genes: 500637.6.peg.112 or 500637.6.peg.6970

5. UDP-N-acetylglucosamine 2-epimerase (UAG2E), EC 5.1.3.14
   UDP-N-acetyl-alpha-D-glucosamine(2-) <=> UDP-N-acetyl-D-mannosamine  (cytoplasm)
   Genes: 500637.6.peg.4894 or 500637.6.peg.538

6. UDP-N-acetyl-D-mannosamine oxidoreductase (UACMAMO), EC 1.1.1.336
   H2O + 2 NAD+ + UDP-N-acetyl-D-mannosamine => 3 H+ + 2 NADH + UDP-N-acetyl-D-mannosaminouronate  (cytoplasm)
   Genes: 500637.6.peg.4893 or 500637.6.peg.539

7. UDP-N-acetyl-D-glucosamine 2-epimerase (Hydrolysis) (UAG2EMA), EC 3.2.1.183, 5.1.3.14, 5.1.3.7
   H2O + UDP-N-acetyl-alpha-D-glucosamine(2-) <=> N-acetyl-D-mannosamine + H+ + UDP  (cytoplasm)
   Genes: 500637.6.peg.4894 or 500637.6.peg.538

8. UDP-N-Acetylglucosamine 4-Epimerase (UAG4E), EC 5.1.3.7
   UDP-N-acetyl-alpha-D-glucosamine(2-) <=> UDP-N-acetyl-D-galactosamine(2-)  (cytoplasm)
   Genes: 500637.6.peg.1423 or (500637.6.peg.25 and 500637.6.peg.26 and 500637.6.peg.4932) or (500637.6.peg.7056 and 500637.6.peg.7057)

9. UDP-N-acetylglucosamine acyltransferase (UAGAAT), EC 2.3.1.129
   (R)-3-Hydroxytetradecanoyl-[acyl-carrier protein] + UDP-N-acetyl-alpha-D-glucosamine(2-) <=> acyl carrier protein + UDP-3-O-(3-hydroxytetradecanoyl)-N-acetylglucosamine  (cytoplasm)
   Genes: 500637.6.peg.1077 or 500637.6.peg.5275

10. UDP-N-acetylglucosamine 1-carboxyvinyltransferase (EC 2.5.1.7) (UAGCVT_r)
   Phosphoenolpyruvate + UDP-N-acetyl-alpha-D-glucosamine(2-) <=> phosphate + UDP-N-acetyl-3-O-(1-carboxyvinyl)-D-glucosamine  (cytoplasm)
   Genes: 500637.6.peg.5441 or 500637.6.peg.914

Genes: 500637.6.peg.2653, 500637.6.peg.404, 500637.6.peg.4581, 500637.6.peg.6686, 500637.6.peg.2654, 500637.6.peg.4580, 500637.6.peg.111, 500637.6.peg.6971, 500637.6.peg.4893, 500637.6.peg.539, 500637.6.peg.4894, 500637.6.peg.538, 500637.6.peg.1423, 500637.6.peg.25, 500637.6.peg.26, 500637.6.peg.4932, 500637.6.peg.7056, 500637.6.peg.7057, 500637.6.peg.1077, 500637.6.peg.5275, 500637.6.peg.5441, 500637.6.peg.914, 500637.6.peg.112, 500637.6.peg.6970